Organism: Campylobacter hominis ATCC BAA-381. Proteins placed by automatic annotation (unreviewed entries).

Sub-pathway: thiamine phosphate from 4-amino-2-methyl-5-diphosphomethylpyrimidine and 4-methyl-5-(2-phosphoethyl)-thiazole
Step 1 of 1: thiamine phosphate synthase (EC 2.5.1.3). Genes: thiE (CHAB381_0436, A7I0J1)
  2-[(2R,5Z)-2-carboxy-4-methylthiazol-5(2H)-ylidene]ethyl phosphate + 4-amino-2-methyl-5-(diphosphooxymethyl)pyrimidine + 2 H(+) = thiamine phosphate + CO2 + diphosphate [RHEA:47844]
  4-methyl-5-(2-phosphooxyethyl)-thiazole + 4-amino-2-methyl-5-(diphosphooxymethyl)pyrimidine + H(+) = thiamine phosphate + diphosphate [RHEA:22328]
  2-(2-carboxy-4-methylthiazol-5-yl)ethyl phosphate + 4-amino-2-methyl-5-(diphosphooxymethyl)pyrimidine + 2 H(+) = thiamine phosphate + CO2 + diphosphate [RHEA:47848]

Sub-pathway: thiamine diphosphate from thiamine phosphate
Step 1 of 1: thiamine-phosphate kinase (EC 2.7.4.16). Genes: thiL (CHAB381_0702, A7I192)
  thiamine phosphate + ATP = thiamine diphosphate + ADP [RHEA:15913]

Not placed at a step:
Member: thiazole synthase (EC 2.8.1.10). Genes: thiG (CHAB381_1177, A7I2J1)
  [ThiS sulfur-carrier protein]-C-terminal-Gly-aminoethanethioate + 2-iminoacetate + 1-deoxy-D-xylulose 5-phosphate = [ThiS sulfur-carrier protein]-C-terminal Gly-Gly + 2-[(2R,5Z)-2-carboxy-4-methylthiazol-5(2H)-ylidene]ethyl phosphate + 2 H2O + H(+) [RHEA:26297]
Other members. Genes: thiD (CHAB381_1498, A7I3E2)

Pathway: thiamine diphosphate biosynthesis (cofactor biosynthesis) in Campylobacter hominis ATCC BAA-381.
